EMBL GEMs Desulfitobacterium metallireducens DSM 15288 853 15A: Threonine and Lysine Metabolism
Organism: Desulfitobacterium metallireducens DSM 15288 853 15A
13 reactions and 15 genes.
The model file names no subsystems; reactions are grouped by the subsystem or pathway that their identifiers have in BiGG, VMH, KEGG or MetaCyc, so a group may be only a fragment of its pathway.

1. Aspartate kinase (ASPK), EC 2.7.2.4
   L-Aspartate + ATP ⇌ 4-Phospho-L-aspartate + ADP  (cytosol)
   Genes: WP_006717218.1 or WP_006718866.1

2. Aspartate-semialdehyde dehydrogenase (ASAD), EC 1.2.1.11
   L-Aspartate 4-semialdehyde + NADP+ + Phosphate ⇌ 4-Phospho-L-aspartate + H+ + NADPH  (cytosol)
   Genes: WP_006718868.1

3. Homoserine dehydrogenase (NADPH) (HSDy), EC 1.1.1.3
   L-Homoserine + NADP+ ⇌ L-Aspartate 4-semialdehyde + H+ + NADPH  (cytosol)
   Genes: WP_006717822.1

4. Dihydrodipicolinate synthase (DHDPS)
   L-Aspartate 4-semialdehyde + Pyruvate → 2,3-Dihydrodipicolinate + H+ + 2 H2O  (cytosol)
   Genes: WP_006718864.1

5. Dihydrodipicolinate reductase (NADPH) (DHDPRy), EC 1.3.1.26
   2,3-Dihydrodipicolinate + H+ + NADPH → NADP+ + 2,3,4,5-Tetrahydrodipicolinate  (cytosol)
   Genes: WP_006718873.1

6. Tetrahydrodipicolinate succinylase (THDPS), EC 2.3.1.117
   H2O + Succinyl-CoA + 2,3,4,5-Tetrahydrodipicolinate → CoA + N-Succinyl-2-L-amino-6-oxoheptanedioate  (cytosol)

7. Succinyldiaminopimelate transaminase (SDPTA), EC 2.6.1.17
   2-Oxoglutarate + N-Succinyl-LL-2,6-diaminoheptanedioate ⇌ L-Glutamate + N-Succinyl-2-L-amino-6-oxoheptanedioate  (cytosol)
   Genes: WP_006715675.1 or WP_006717066.1

8. Homoserine kinase (HSK), EC 2.7.1.39
   ATP + L-Homoserine → ADP + H+ + O-Phospho-L-homoserine  (cytosol)
   Genes: WP_006717825.1

9. Threonine synthase (THRS), EC 4.2.3.1
   H2O + O-Phospho-L-homoserine → Phosphate + L-Threonine  (cytosol)
   Genes: WP_006715628.1

10. Succinyl-diaminopimelate desuccinylase (SDPDS), EC 3.5.1.18
   H2O + N-Succinyl-LL-2,6-diaminoheptanedioate → LL-2,6-Diaminoheptanedioate + Succinate  (cytosol)
   Genes: WP_006715387.1

11. Diaminopimelate epimerase (DAPE), EC 5.1.1.7
   LL-2,6-Diaminoheptanedioate ⇌ Meso-2,6-Diaminoheptanedioate  (cytosol)
   Genes: WP_006716584.1

12. Diaminopimelate decarboxylase (DAPDC), EC 4.1.1.20
   Meso-2,6-Diaminoheptanedioate + H+ → CO2 + L-Lysine  (cytosol)
   Genes: WP_025248853.1

13. Lysine decarboxylase (LYSDC), EC 4.1.1.18
   H+ + L-Lysine → 1,5-Diaminopentane + CO2  (cytosol)
   Genes: WP_006718919.1 or WP_041483946.1